Organism: Syrrhaptes paradoxus. Proteins placed by automatic annotation (unreviewed entries).

Other members. Genes: Fads1_0 (SYRPAR_R08900, A0A7L3AFP3), Fads1_2 (SYRPAR_R09689, A0A7L3BCJ1)

Pathway: polyunsaturated fatty acid biosynthesis (lipid metabolism) in Syrrhaptes paradoxus.
